AGORA2 Virgibacillus massiliensis MGYG HGUT 01470: Reactions with no subsystem
Organism: Virgibacillus massiliensis MGYG HGUT 01470
15 reactions and 30 genes.

- ADP [cytosol] + 4 proton [extracellular space] + hydrogenphosphate [cytosol] → ATP [cytosol] + Water [cytosol] + 3 proton [cytosol]. ATP synthase (four protons for one ATP) (EC 3.6.3.14), encoded by Virgibacillus_massiliensis_MGYG_HGUT_01470__.RAST.CDS.578 and Virgibacillus_massiliensis_MGYG_HGUT_01470__.RAST.CDS.580 and unknown gene and Virgibacillus_massiliensis_MGYG_HGUT_01470__.RAST.CDS.577 and Virgibacillus_massiliensis_MGYG_HGUT_01470__.RAST.CDS.579 and unknown gene and Virgibacillus_massiliensis_MGYG_HGUT_01470__.RAST.CDS.581 and unknown gene and Virgibacillus_massiliensis_MGYG_HGUT_01470__.RAST.CDS.573. MetaNetX MNXR81785.
- 2 proton [cytosol] + 0.5 O2 [cytosol] + Ubiquinol-8 [cytosol] → Water [cytosol] + 2 proton [extracellular space] + Ubiquinone-8 [cytosol]. cytochrome oxidase bd (ubiquinol-8: 2 protons) (EC 1.10.3.14), encoded by (Virgibacillus_massiliensis_MGYG_HGUT_01470__.RAST.CDS.3541 and Virgibacillus_massiliensis_MGYG_HGUT_01470__.RAST.CDS.3542) or (unknown gene and Virgibacillus_massiliensis_MGYG_HGUT_01470__.RAST.CDS.1698 and unknown genes and Virgibacillus_massiliensis_MGYG_HGUT_01470__.RAST.CDS.3540 and Virgibacillus_massiliensis_MGYG_HGUT_01470__.RAST.CDS.3539 and unknown genes. MetaNetX MNXR55178.
- 4 proton [cytosol] + Menaquinol 7 [cytosol] + 0.5 O2 [cytosol] → Water [cytosol] + 4 proton [extracellular space] + Menaquinone 7 [cytosol]. menaquinol oxidase (7:2 protons) (EC 1.10.3.12), encoded by Virgibacillus_massiliensis_MGYG_HGUT_01470__.RAST.CDS.3570 and Virgibacillus_massiliensis_MGYG_HGUT_01470__.RAST.CDS.3572 and Virgibacillus_massiliensis_MGYG_HGUT_01470__.RAST.CDS.3571 and Virgibacillus_massiliensis_MGYG_HGUT_01470__.RAST.CDS.3573. MetaNetX MNXR94323.
- 2 Ferricytochrome c [cytosol] + proton [cytosol] + Menaquinol 7 [cytosol] ⇌ 2 Ferrocytochrome C [cytosol] + 3 proton [extracellular space] + Menaquinone 7 [cytosol]. Cytochrome-c reductase (menaquinol 7: 3 protons) (EC 1.10.2.2), encoded by Virgibacillus_massiliensis_MGYG_HGUT_01470__.RAST.CDS.2123 and Virgibacillus_massiliensis_MGYG_HGUT_01470__.RAST.CDS.2121 and Virgibacillus_massiliensis_MGYG_HGUT_01470__.RAST.CDS.2122. MetaNetX MNXR94321.
- 2 Ferrocytochrome C + 2 proton + 0.5 O2 → 2 Ferricytochrome c + Water in the cytosol. cytochrome-c oxidase (2 protons) (EC 1.9.3.1), encoded by (Virgibacillus_massiliensis_MGYG_HGUT_01470__.RAST.CDS.520 or Virgibacillus_massiliensis_MGYG_HGUT_01470__.RAST.CDS.2560) or Virgibacillus_massiliensis_MGYG_HGUT_01470__.RAST.CDS.2557 or (Virgibacillus_massiliensis_MGYG_HGUT_01470__.RAST.CDS.521 or Virgibacillus_massiliensis_MGYG_HGUT_01470__.RAST.CDS.2559) or (Virgibacillus_massiliensis_MGYG_HGUT_01470__.RAST.CDS.522 or Virgibacillus_massiliensis_MGYG_HGUT_01470__.RAST.CDS.2558). MetaNetX MNXR68605.
- 2 Ferrocytochrome C [cytosol] + 6 proton [cytosol] + 0.5 O2 [cytosol] → 2 Ferricytochrome c [cytosol] + Water [cytosol] + 4 proton [extracellular space]. cytochrome-c oxidase (H+/e- = 2) (EC 1.9.3.1), encoded by (Virgibacillus_massiliensis_MGYG_HGUT_01470__.RAST.CDS.2558 or Virgibacillus_massiliensis_MGYG_HGUT_01470__.RAST.CDS.522) and Virgibacillus_massiliensis_MGYG_HGUT_01470__.RAST.CDS.2557 and (Virgibacillus_massiliensis_MGYG_HGUT_01470__.RAST.CDS.521 or Virgibacillus_massiliensis_MGYG_HGUT_01470__.RAST.CDS.2559) and (Virgibacillus_massiliensis_MGYG_HGUT_01470__.RAST.CDS.2560 or Virgibacillus_massiliensis_MGYG_HGUT_01470__.RAST.CDS.520). MetaNetX MNXR80471.
- Hydrogen [cytosol] + 2 proton [cytosol] + Ubiquinone-8 [cytosol] → 2 proton [extracellular space] + Ubiquinol-8 [cytosol]. hydrogenase (ubiquinone-8: 2 protons) (EC 1.12.99.6), encoded by Virgibacillus_massiliensis_MGYG_HGUT_01470__.RAST.CDS.3542 and unknown genes. MetaNetX MNXR69266.
- proton + Nicotinamide adenine dinucleotide - reduced + Ubiquinone-8 → Nicotinamide adenine dinucleotide + Ubiquinol-8 in the cytosol. NADH dehydrogenase (ubiquinone-8 ) (EC 1.6.5.3), encoded by Virgibacillus_massiliensis_MGYG_HGUT_01470__.RAST.CDS.1513 or Virgibacillus_massiliensis_MGYG_HGUT_01470__.RAST.CDS.400 or Virgibacillus_massiliensis_MGYG_HGUT_01470__.RAST.CDS.2638 or Virgibacillus_massiliensis_MGYG_HGUT_01470__.RAST.CDS.3335. MetaNetX MNXR83430.
- 4.5 proton [cytosol] + Nicotinamide adenine dinucleotide - reduced [cytosol] + Ubiquinone-8 [cytosol] → 3.5 proton [extracellular space] + Nicotinamide adenine dinucleotide [cytosol] + Ubiquinol-8 [cytosol]. NADH dehydrogenase (ubiquinone-8 & 3.5 protons) (EC 1.6.5.3), encoded by Virgibacillus_massiliensis_MGYG_HGUT_01470__.RAST.CDS.2035. MetaNetX MNXR83431.
- 2-Demethylmenaquinone 8 [cytosol] + 3.8 proton [cytosol] + Nicotinamide adenine dinucleotide - reduced [cytosol] → 2-Demethylmenaquinol 8 [cytosol] + 2.8 proton [extracellular space] + Nicotinamide adenine dinucleotide [cytosol]. NADH dehydrogenase (demethylmenaquinone-8 & 2.8 protons) (EC 1.6.5.3), encoded by Virgibacillus_massiliensis_MGYG_HGUT_01470__.RAST.CDS.2035. MetaNetX MNXR69517.
- 2-Demethylmenaquinone 8 + proton + Nicotinamide adenine dinucleotide - reduced → 2-Demethylmenaquinol 8 + Nicotinamide adenine dinucleotide in the cytosol. NADH dehydrogenase (demethylmenaquinone-8 & 0 protons) (EC 1.6.5.3), encoded by Virgibacillus_massiliensis_MGYG_HGUT_01470__.RAST.CDS.1513 or Virgibacillus_massiliensis_MGYG_HGUT_01470__.RAST.CDS.400 or Virgibacillus_massiliensis_MGYG_HGUT_01470__.RAST.CDS.2638 or Virgibacillus_massiliensis_MGYG_HGUT_01470__.RAST.CDS.3335. MetaNetX MNXR26765.
- 2 proton [cytosol] + Menaquinol 8 [cytosol] + 0.5 O2 [cytosol] → Water [cytosol] + 2 proton [extracellular space] + Menaquinone 8 [cytosol]. cytochrome oxidase bd (menaquinol-8: 2 protons) (EC 1.10.3.12), encoded by Virgibacillus_massiliensis_MGYG_HGUT_01470__.RAST.CDS.3542 or Virgibacillus_massiliensis_MGYG_HGUT_01470__.RAST.CDS.3541 or Virgibacillus_massiliensis_MGYG_HGUT_01470__.RAST.CDS.1698. MetaNetX MNXR68616.
- proton + Menaquinone 8 + Nicotinamide adenine dinucleotide - reduced → Menaquinol 8 + Nicotinamide adenine dinucleotide in the cytosol. NADH dehydrogenase (menaquinone-8 & 0 protons) (EC 1.6.5.3), encoded by Virgibacillus_massiliensis_MGYG_HGUT_01470__.RAST.CDS.2638 or Virgibacillus_massiliensis_MGYG_HGUT_01470__.RAST.CDS.400 or Virgibacillus_massiliensis_MGYG_HGUT_01470__.RAST.CDS.1513 or Virgibacillus_massiliensis_MGYG_HGUT_01470__.RAST.CDS.3335. MetaNetX MNXR83428.
- 3 proton [cytosol] + Menaquinone 8 [cytosol] + Nicotinamide adenine dinucleotide - reduced [cytosol] → 2 proton [extracellular space] + Menaquinol 8 [cytosol] + Nicotinamide adenine dinucleotide [cytosol]. NADH dehydrogenase (menaquinone-8 & 2 protons) (EC 1.6.5.3), encoded by Virgibacillus_massiliensis_MGYG_HGUT_01470__.RAST.CDS.2035. MetaNetX MNXR69516.
- 0.0030965 10-Formyltetrahydrofolate + 0.0030965 2-Demethylmenaquinone 8 + 0.0030965 5-Methyltetrahydrofolate + 0.0030965 acyl carrier protein + 0.025011 Peptidoglycan polymer (n subunits) + 0.0030965 Adenosylcobalamin + 0.42793 L-alanine + 0.0030965 S-Adenosyl-L-methionine + 0.2467 L-arginine + 0.20083 L-asparagine + 0.20083 L-aspartate + 40.1102 ATP + 0.0030965 calcium(2+) + 0.0030965 Chloride + 0.010648 cardiolipin (tetraoctadecanoyl, n-C18:0) + 0.010648 cardiolipin (14-methyl-hexadecanoyl, anteiso-C17) + 0.010648 cardiolipin (15-methyl-hexadecanoyl, iso-C17) + 0.0030965 Coenzyme A + 0.0030965 Co2+ + 0.084104 CTP + 0.0030965 Cu2+ + 0.076147 L-cysteine + 0.02023 dATP + 0.011815 dCTP + 0.011815 dGTP + DNA replication + 0.02023 dTTP + 0.0030965 Flavin adenine dinucleotide oxidized + 0.0030965 Fe2+ + 0.0030965 Fe3+ + 0.21909 L-glutamine + 0.21909 L-glutamate + 0.50987 Glycine + 0.001806 glycerol teichoic acid (n=45), linked, unsubstituted + 0.001806 glycerol teichoic acid (n=45), linked, D-ala substituted + 0.001806 glycerol teichoic acid (n=45), linked, glucose substituted + 0.0030965 Reduced glutathione + 0.13541 GTP + 35.5403 Water + 0.079264 L-histidine + 0.2418 L-isoleucine + 0.0030965 potassium + 0.37539 L-leucine + 0.28544 L-lysine + 0.1278 L-methionine + 0.0030965 magnesium + 0.0030965 Mn2+ + 0.0030965 Menaquinone 8 + 0.0030965 Nicotinamide adenine dinucleotide + 0.0030965 Nicotinamide adenine dinucleotide phosphate + 0.010648 phosphatidylethanolamine (dioctadecanoyl, n-C18:0) + 0.010648 Phosphatidylethanolamine (14-methyl-hexadecanoyl, anteiso-C17) + 0.010648 Phosphatidylethanolamine (15-methyl-hexadecanoyl, iso-C17) + 0.010648 Phosphatidylglycerol (dioctadecanoyl, n-C18:0) + 0.010648 Phosphatidylglycerol (14-methyl-hexadecanoyl, anteiso-C17) + 0.010648 Phosphatidylglycerol (15-methyl-hexadecanoyl, iso-C17) + 0.15452 L-phenylalanine + 0.0030965 Protoheme + 0.18435 L-proline + Protein biosynthesis + 0.0030965 Putrescine + 0.0030965 Pyridoxal 5-phosphate + 0.0030965 Ubiquinone-8 + 0.0030965 Riboflavin + RNA transcription + 0.17946 L-serine + 0.0030965 Siroheme + 0.0030965 sulfate + 0.0030965 Spermidine + 0.001885 minor teichoic acid (acetylgalactosamine glucose phosphate, n=30) + 0.0030965 5,6,7,8-Tetrahydrofolate + 0.0030965 Thiamine diphosphate + 0.21107 L-threonine + 0.047202 L-tryptophan + 0.12068 L-tyrosine + 0.025011 Undecaprenyl diphosphate + 0.090832 UTP + 0.35223 L-valine + 0.0030965 Zinc → 0.025011 Peptidoglycan polymer (n-1 subunits) + 40 ADP + 0.0030965 apoprotein + Produced biomass + 0.0030965 Cobinamide + 0.0030965 5,6-Dimethylbenzimidazole + 40 proton + 39.9969 hydrogenphosphate + 0.48461 Diphosphate in the cytosol. bio1, no gene assigned.